Glycolysis in Pseudolabrys sp. FHR47

Genome GCF_005153485.1 (Alphaproteobacteria); 9 of 18 orthologous groups present.

- Pgi, Glucose-6-phosphate isomerase (COG0166; EC 5.3.1.9): E8Q40_RS06875 (WP_137043676.1, 438 aa)
- RbsK, 6-phosphofructokinase, ribokinase family (COG0524; EC 2.7.1.11): E8Q40_RS00415 (WP_137042530.1, 333 aa), E8Q40_RS03950 (WP_137043161.1, 310 aa), E8Q40_RS18005 (WP_246662903.1, 300 aa)
- Fba1, Fructose bisphosphate aldolase, class I (COG3588; EC 4.1.2.13): E8Q40_RS05860 (WP_137043498.1, 341 aa)
- TpiA, Triosephosphate isomerase (COG0149; EC 5.3.1.1): E8Q40_RS11690 (WP_137044728.1, 252 aa)
- GapA, Glyceraldehyde-3-phosphate dehydrogenase (COG0057; EC 1.2.1.12): E8Q40_RS05870 (WP_137043500.1, 335 aa), E8Q40_RS20110 (WP_137046202.1, 347 aa)
- Pgk, 3-phosphoglycerate kinase (COG0126; EC 2.7.2.3): E8Q40_RS05865 (WP_137043499.1, 397 aa)
- GpmI, Phosphoglycerate mutase, BPG-independent (COG0696; EC 5.4.2.12): E8Q40_RS01325 (WP_137042695.1, 507 aa)
- Eno, Enolase (COG0148; EC 4.2.1.11): E8Q40_RS11740 (WP_137044737.1, 427 aa)
- PykF, Pyruvate kinase (COG0469; EC 2.7.1.40): E8Q40_RS18840 (WP_137045984.1, 477 aa)
Not found in this genome: Glk (COG0837), Hxk (COG5026), OxdD (COG2140), PfkA (COG0205), Pfk2 (COG4809), Fba (COG0191), FbaB (COG1830), GpmA (COG0588), ApgM (COG3635)
